# Streptococcus pneumoniae Hu15

Carbohydrate-active enzymes of this genome, by CAZy family (locus or protein name [GenBank protein]).
Taxonomy ID: 1313
Lineage: cellular organisms; Bacteria; Bacillati; Bacillota; Bacilli; Lactobacillales; Streptococcaceae; Streptococcus
Glycoside Hydrolases (GH) in 40 proteins; GlycosylTransferases (GT) in 36 proteins; Polysaccharide Lyases (PL) in 2 proteins; Carbohydrate Esterases (CE) in 3 proteins; Carbohydrate-Binding Modules (CBM) in 17 proteins

GH1
  SPNHU15_02032 [ARD37784.1]
  SPNHU15_00341 [ARD36155.1]
  SPNHU15_00545 (Lacg1) [ARD36354.1]
  SPNHU15_00636 [ARD36438.1]
  SPNHU15_00789 (fragment) [ARD36585.1]
  SPNHU15_01230 (Lacg2) [ARD37010.1]
GH2+CBM71+CBM71
  SPNHU15_00697 [ARD36495.1]
GH13
  SPNHU15_01428 [ARD37202.1]
  SPNHU15_01905 (TreC) [ARD37660.1]
  SPNHU15_01914 [ARD37669.1]
  SPNHU15_00412 [ARD36224.1]
GH20
  SPNHU15_02172 [ARD37917.1]
GH20+GH20
  SPNHU15_01667 [ARD37432.1]
GH23
  SPNHU15_01069 [ARD36853.1]
  SPNHU15_01331 [ARD37111.1]
GH25
  SPNHU15_01601 [ARD37368.1]
  SPNHU15_01031 [ARD36817.1]
GH29
  SPNHU15_02178 [ARD37922.1]
GH31
  SPNHU15_00385 [ARD36197.1]
GH32
  SPNHU15_00183 [ARD35999.1]
  SPNHU15_01810 [ARD37567.1]
GH35
  SPNHU15_01669 [ARD37434.1]
GH36
  SPNHU15_01918 [ARD37673.1]
GH38
  SPNHU15_02175 [ARD37919.1]
GH85+CBM32
  SPNHU15_00564 [ARD36371.1]
GH88
  SPNHU15_00394 [ARD36206.1]
GH92
  SPNHU15_02177 [ARD37921.1]
GH95
  SPNHU15_02195 [ARD37939.1]
  SPNHU15_00112 [ARD35931.1]
GH98+CBM47+CBM47+CBM47
  SPNHU15_02194 [ARD37938.1]
GH101+CBM32
  SPNHU15_00435 [ARD36246.1]
GH125
  SPNHU15_02176 [ARD37920.1]
GH185
  SPNHU15_00543 [ARD36352.1]
GT2
  SPNHU15_01781 [ARD37540.1]
  SPNHU15_01630 [ARD37396.1]
  SPNHU15_01686 (fragment) [ARD37451.1]
  SPNHU15_01687 (fragment) [ARD37452.1]
  SPNHU15_01412 [ARD37186.1]
  SPNHU15_01784 (fragment) [ARD37543.1]
  SPNHU15_01777 (fragment) [ARD37537.1]
  SPNHU15_01707 [ARD37468.1]
  SPNHU15_00422 [ARD36234.1]
  SPNHU15_01758 [ARD37518.1]
GT2+GT8
  SPNHU15_01787 (fragment) [ARD37545.1]
GT4
  SPNHU15_01103 [ARD36886.1]
  SPNHU15_01102 [ARD36885.1]
  SPNHU15_01771 [ARD37531.1]
  SPNHU15_01413 [ARD37187.1]
GT5
  SPNHU15_01149 [ARD36931.1]
GT8
  SPNHU15_00504 (fragment) [ARD36315.1]
  SPNHU15_01770 [ARD37530.1]
  SPNHU15_00503 (fragment) [ARD36314.1]
  SPNHU15_01785 (fragment) [ARD37544.1]
  SPNHU15_01780 [ARD37539.1]
  SPNHU15_01779 [ARD37538.1]
GT8+GT101
  SPNHU15_01782 [ARD37541.1]
GT26
  SPNHU15_00420 [ARD36232.1]
GT28
  SPNHU15_00740 [ARD36537.1]
GT35
  SPNHU15_02135 [ARD37884.1]
GT51
  SPNHU15_02127 [ARD37876.1]
  SPNHU15_00436 [ARD36247.1]
  SPNHU15_02023 [ARD37775.1]
GT113
  SPNHU15_01783 [ARD37542.1]
GT119
  SPNHU15_01094 [ARD36878.1]
  SPNHU15_00857 [ARD36651.1]
GT121
  SPNHU15_01913 [ARD37668.1]
GT131
  SPNHU15_00423 [ARD36235.1]
PL12
  SPNHU15_00399 [ARD36211.1]
CE4
  SPNHU15_01514 [ARD37283.1]
CE7
  SPNHU15_00151 [ARD35967.1]
CE9
  SPNHU15_02069 (NagA) [ARD37820.1]
CBM34+GH13
  SPNHU15_01203 [ARD36983.1]
  SPNHU15_01087 [ARD36871.1]
CBM40+GH33
  neuraminidase [ARD35965.1]
CBM40+GH33+GH33
  SPNHU15_01386 [ARD37162.1]
CBM41+CBM41+CBM48+GH13
  SPNHU15_00346 [ARD36159.1]
CBM41+CBM48+GH13
  SPNHU15_01143 (PulA) [ARD36925.1]
CBM47
  SPNHU15_00881 (fragment) [ARD36674.1]
CBM48+GH13
  SPNHU15_01146 (GlgB) [ARD36928.1]
CBM50
  SPNHU15_01713 [ARD37474.1]
  SPNHU15_02077 [ARD37828.1]
CBM70+PL8
  SPNHU15_00387 [ARD36199.1]